Lipoate biosynthesis in Aquiluna borgnonia 15G-AUS-rot

Genome GCF_013283855.1 (Actinomycetota); 2 of 3 orthologous groups present.

- LipA, Lipoate synthase (COG0320; EC 2.8.1.8): HRU87_RS03255 (WP_173493513.1, 330 aa)
  [[Fe-S] cluster scaffold protein carrying a second [4Fe-4S](2+) cluster] + N(6)-octanoyl-L-lysyl-[protein] + 2 oxidized [2Fe-2S]-[ferredoxin] + 2 S-adenosyl-L-methionine + 4 H(+) = [[Fe-S] cluster scaffold protein] + N(6)-[(R)-dihydrolipoyl]-L-lysyl-[protein] + 4 Fe(3+) + 2 hydrogen sulfide + 2 5'-deoxyadenosine + 2 L-methionine + 2 reduced [2Fe-2S]-[ferredoxin]
- LipB, Lipoate-protein ligase B (COG0321; EC 2.3.1.181): HRU87_RS03260 (WP_173493514.1, 211 aa)
  octanoyl-[ACP] + L-lysyl-[protein] = N(6)-octanoyl-L-lysyl-[protein] + holo-[ACP] + H(+)
Not found in this genome: LplA (COG0095)
